Organism: Salana multivorans. Proteins placed by automatic annotation (unreviewed entries).

Member: pyridoxal 5'-phosphate synthase (glutamine hydrolyzing) (EC 4.3.3.6). Genes: pdxS (EDD28_3417, A0A3N2D2W3)
  aldehydo-D-ribose 5-phosphate + D-glyceraldehyde 3-phosphate + L-glutamine = pyridoxal 5'-phosphate + L-glutamate + phosphate + 3 H2O + H(+) [RHEA:31507]
Member: pyridoxal 5'-phosphate synthase (glutamine hydrolyzing) (EC 4.3.3.6); glutaminase (EC 3.5.1.2). Genes: pdxT (EDD28_3416, A0A3N2D2I6)
  aldehydo-D-ribose 5-phosphate + D-glyceraldehyde 3-phosphate + L-glutamine = pyridoxal 5'-phosphate + L-glutamate + phosphate + 3 H2O + H(+) [RHEA:31507]
  L-glutamine + H2O = L-glutamate + NH4(+) [RHEA:15889]

Pathway: pyridoxal 5'-phosphate biosynthesis (cofactor biosynthesis) in Salana multivorans.
